One subsystem of AGORA2 Corynebacterium mastitidis DSM 44356, a genome-scale metabolic model of Corynebacterium mastitidis DSM 44356, version 2.01: 43 reactions and 22 genes.

1. Adenylate Kinase, EC 2.7.4.3
   AMP + ATP <=> 2 ADP  (cytosol)
   Genes: B140_RS0105575
   Rhea 12976; KEGG R00127; MetaNetX MNXR95450

2. adenylate kinase (Inorganic triphosphate), EC 2.7.4.3
   AMP + triphosphate(5-) <=> ADP + Diphosphate  (cytosol)
   Genes: B140_RS0105575
   MetaNetX MNXR480

3. Adenylate Cyclase, EC 4.6.1.1
   ATP => 3,5-cyclic AMP(1-) + Diphosphate  (cytosol)
   Genes: (B140_RS0101035 or B140_RS0109740) or (B140_RS0109740 or B140_RS0101035)
   Rhea 15392; KEGG R00089; MetaNetX MNXR95444

4. ADPribose Diphosphatase, EC 3.6.1.13
   ADPribose + H2O => AMP + 2 H+ + alpha-D-Ribose 5-phosphate  (cytosol)
   Genes: B140_RS0108655
   MetaNetX MNXR95480

5. Adenylosuccinate Synthase, EC 6.3.4.4
   L-aspartate + GTP + IMP => N6-(1,2-Dicarboxyethyl)-AMP + GDP + 2 H+ + phosphate  (cytosol)
   Genes: B140_RS0103100
   Rhea 15756; KEGG R01135; MetaNetX MNXR95495

6. AMP nucleosidase, EC 3.2.2.4
   AMP + H2O => Adenine + alpha-D-Ribose 5-phosphate  (cytosol)
   Genes: amn [B140_RS0104635]
   MetaNetX MNXR68363

7. Purine-Nucleoside Phosphorylase (Adenosine), EC 2.4.2.1
   Adenosine + phosphate <=> Adenine + alpha-D-Ribose 1-phosphate  (cytosol)
   Genes: deoD [B140_RS0100720]
   Rhea 27645; KEGG R01561; MetaNetX MNXR103343

8. Purine-Nucleoside Phosphorylase (Xanthosine), EC 2.4.2.-, 2.4.2.1
   phosphate + xanthosine <=> alpha-D-Ribose 1-phosphate + Xanthine  (cytosol)
   Genes: deoD [B140_RS0100720]
   Rhea 27641; KEGG R02297; MetaNetX MNXR103349

9. 3, 5-Bisphosphate Nucleotidase, EC 3.1.3.7, 3.1.3.97
   H2O + adenosine 3,5-bismonophosphate(4-) => AMP + phosphate  (cytosol)
   Rhea 10043; KEGG R00188; MetaNetX MNXR96321

10. Cytidylate Kinase (CMP), EC 2.7.4.14, 2.7.4.25
   ATP + CMP <=> ADP + CDP  (cytosol)
   Rhea 11603; KEGG R00512; MetaNetX MNXR97047

11. Nucleoside-Diphosphate Kinase (ATP:CDP), EC 2.7.4.6
   ATP + CDP <=> ADP + CTP  (cytosol)
   Genes: ndk [B140_RS0102040]
   Rhea 25240; KEGG R00570; MetaNetX MNXR101936

12. Ribonucleoside-Diphosphate Reductase (CDP), EC 1.17.4.1
   CDP + Reduced thioredoxin => dCDP + H2O + Oxidized thioredoxin  (cytosol)
   Genes: nrdE [B140_RS0110695] and (nrdF [B140_RS0110685] or nrdF [B140_RS0102380]) and (nrdI [B140_RS0102375] or nrdI [B140_RS0110700])
   KEGG R02024; MetaNetX MNXR104064

13. Nucleoside-Diphosphate Kinase (ATP:dCDP), EC 2.7.4.6
   ATP + dCDP <=> ADP + dCTP  (cytosol)
   Genes: ndk [B140_RS0102040]
   Rhea 27681; KEGG R02326; MetaNetX MNXR101939

14. Deoxyguanylate Kinase (dGMP:ATP), EC 2.7.4.12, 2.7.4.13, 2.7.4.8
   ATP + dGMP <=> ADP + dGDP  (cytosol)
   Genes: gmk [B140_RS0107975]
   Rhea 12700; KEGG R02090; MetaNetX MNXR97320

15. Nucleoside-Diphosphate Kinase (ATP:dGDP), EC 2.7.4.6
   ATP + dGDP <=> ADP + dGTP  (cytosol)
   Genes: ndk [B140_RS0102040]
   Rhea 27693; KEGG R01857; MetaNetX MNXR96118

16. Deoxyuridine Phosphorylase, EC 2.4.2.1, 2.4.2.2, 2.4.2.3, 2.4.2.4
   Deoxyuridine + phosphate <=> 2-Deoxy-D-ribose 1-phosphate + uracil  (cytosol)
   Genes: deoD [B140_RS0100720]
   Rhea 22827; KEGG R02484; MetaNetX MNXR97818

17. IMP Dehydrogenase, EC 1.1.1.205
   H2O + IMP + NAD+ => H+ + NADH + Xanthosine 5-phosphate  (cytosol)
   Genes: guaB [B140_RS0105825]
   Rhea 11711; KEGG R01130; MetaNetX MNXR100830

18. GMP Synthase, EC 6.3.5.2
   ATP + L-glutamine + H2O + Xanthosine 5-phosphate => AMP + L-glutamate + GMP + 2 H+ + Diphosphate  (cytosol)
   Rhea 11683; KEGG R01231; MetaNetX MNXR100384

19. Guanylate Kinase (GMP:ATP), EC 2.7.4.8
   ATP + GMP <=> ADP + GDP  (cytosol)
   Genes: gmk [B140_RS0107975]
   Rhea 20783; KEGG R00332; MetaNetX MNXR100144

20. guanylate kinase (GMPdATP), EC 2.7.4.8
   dATP + GMP <=> dADP + GDP  (cytosol)
   Genes: gmk [B140_RS0107975]
   MetaNetX MNXR69139

21. Nucleoside-Diphosphate Kinase (ATP:dADP), EC 2.7.4.6
   ATP + dADP <=> ADP + dATP  (cytosol)
   Genes: ndk [B140_RS0102040]
   Rhea 27677; KEGG R01137; MetaNetX MNXR101940

22. ATP:AMP Phosphotransferase Ec:2.7.4.11
   ATP + dAMP(2-) <=> ADP + dADP  (cytosol)
   Genes: B140_RS0105575
   MetaNetX MNXR68634

23. 5-Nucleotidase (GMP), EC 3.1.3.5
   GMP + H2O => Guanosine + phosphate  (cytosol)
   Genes: B140_RS11990
   Rhea 27717; KEGG R01227; MetaNetX MNXR100381

24. Guanosine ribohydrolase, EC 3.2.2.1
   Guanosine + H2O => Guanine + D-ribose  (cytosol)
   Genes: uriH [B140_RS0101850] or B140_RS0100370 or B140_RS0107350
   MetaNetX MNXR69180

25. 5-Nucleotidase (XMP), EC 3.1.3.5
   H2O + Xanthosine 5-phosphate => phosphate + xanthosine  (cytosol)
   Genes: B140_RS11990
   Rhea 28533; KEGG R02719; MetaNetX MNXR102029

26. Xanthosine hydrolase, EC 3.2.2.8
   H2O + xanthosine => D-ribose + Xanthine  (cytosol)
   Genes: B140_RS0100370 or B140_RS0107350 or uriH [B140_RS0101850]
   MetaNetX MNXR70077

27. Inosine hydrolase, EC 3.2.2.8
   H2O + Inosine => Hypoxanthine + D-ribose  (cytosol)
   Genes: B140_RS0100370 or B140_RS0107350 or uriH [B140_RS0101850]
   MetaNetX MNXR69281

28. Nucleoside-Diphosphate Kinase (ATP:GDP), EC 2.7.4.6
   ATP + GDP <=> ADP + GTP  (cytosol)
   Genes: ndk [B140_RS0102040]
   Rhea 27689; KEGG R00330; MetaNetX MNXR96119

29. Nucleoside-Diphosphate Kinase (ATP:UDP), EC 2.7.4.6
   ATP + UDP <=> ADP + UTP  (cytosol)
   Genes: ndk [B140_RS0102040]
   Rhea 25101; KEGG R00156; MetaNetX MNXR101935

30. CTP Synthase (NH3), EC 6.3.4.2
   ATP + Ammonium + UTP => ADP + CTP + 2 H+ + phosphate  (cytosol)
   Genes: B140_RS0108660
   Rhea 16600; KEGG R00571; MetaNetX MNXR96944

31. Nucleoside-Diphosphate Kinase (ATP:IDP), EC 2.7.4.6
   ATP + IDP(3-) <=> ADP + ITP(3-)  (cytosol)
   Genes: ndk [B140_RS0102040]
   Rhea 30350; KEGG R00722; MetaNetX MNXR101941

32. 5-Nucleotidase (dAMP), EC 3.1.3.5, 3.1.3.89
   dAMP(2-) + H2O => 2-deoxyadenosine + phosphate  (cytosol)
   Genes: B140_RS11990
   Rhea 29374; KEGG R02088; MetaNetX MNXR102036

33. 5-Nucleotidase (AMP), EC 3.1.3.5
   AMP + H2O => Adenosine + phosphate  (cytosol)
   Genes: B140_RS11990
   Rhea 29378; KEGG R00183; MetaNetX MNXR102037

34. 5-Nucleotidase (dGMP), EC 3.1.3.5, 3.1.3.89
   dGMP + H2O => Deoxyguanosine + phosphate  (cytosol)
   Genes: B140_RS11990
   Rhea 29382; KEGG R01968; MetaNetX MNXR102038

35. Ribonucleoside-Diphosphate Reductase (ADP), EC 1.17.4.1
   ADP + Reduced thioredoxin => dADP + H2O + Oxidized thioredoxin  (cytosol)
   Genes: nrdE [B140_RS0110695] and (nrdF [B140_RS0102380] or nrdF [B140_RS0110685]) and (nrdI [B140_RS0102375] or nrdI [B140_RS0110700])
   KEGG R02017; MetaNetX MNXR104060

36. Ribonucleoside-Diphosphate Reductase (GDP), EC 1.17.4.1
   GDP + Reduced thioredoxin => dGDP + H2O + Oxidized thioredoxin  (cytosol)
   Genes: (nrdI [B140_RS0102375] or nrdI [B140_RS0110700]) and (nrdF [B140_RS0110685] or nrdF [B140_RS0102380]) and nrdE [B140_RS0110695]
   KEGG R02019; MetaNetX MNXR104062

37. Ribonucleoside-Diphosphate Reductase (UDP), EC 1.17.4.1
   Reduced thioredoxin + UDP => dUDP + H2O + Oxidized thioredoxin  (cytosol)
   Genes: nrdE [B140_RS0110695] and (nrdI [B140_RS0102375] or nrdI [B140_RS0110700]) and (nrdF [B140_RS0102380] or nrdF [B140_RS0110685])
   KEGG R02018; MetaNetX MNXR104066

38. Nucleoside-Diphosphate Kinase (ATP:dUDP), EC 2.7.4.6
   ATP + dUDP <=> ADP + dUTP  (cytosol)
   Genes: ndk [B140_RS0102040]
   Rhea 28585; KEGG R02331; MetaNetX MNXR101938

39. Sulfate Adenylyltransferase, EC 2.7.7.4
   ATP + H+ + sulfate => 5-adenylyl sulfate(2-) + Diphosphate  (cytosol)
   Genes: cysD [B140_RS0102935] or B140_RS0102940
   KEGG R00529; MetaNetX MNXR104240

40. Thymidylate Synthase, EC 2.1.1.45
   dUMP + 5,10-Methylenetetrahydrofolate => 7,8-Dihydrofolate + dTMP  (cytosol)
   Genes: B140_RS0109610
   KEGG R02101; MetaNetX MNXR104889

41. DTMP Kinase, EC 2.7.4.12, 2.7.4.13, 2.7.4.9
   ATP + dTMP => ADP + dTDP  (cytosol)
   Genes: B140_RS0106230
   Rhea 13520; KEGG R02094; MetaNetX MNXR97804

42. Nucleoside-Diphosphate Kinase (ATP:dTDP), EC 2.7.4.6
   ATP + dTDP <=> ADP + dTTP  (cytosol)
   Genes: ndk [B140_RS0102040]
   Rhea 27685; KEGG R02093; MetaNetX MNXR101937

43. UMP Kinase, EC 2.7.4.14, 2.7.4.22, 2.7.4.4
   ATP + UMP <=> ADP + UDP  (cytosol)
   KEGG R00158; MetaNetX MNXR105118

Genes: B140_RS0105575, B140_RS0101035, B140_RS0109740, B140_RS0108655, B140_RS0103100, amn, B140_RS0108660, gmk, B140_RS0106230, deoD, uriH, B140_RS0100370, B140_RS0107350, guaB, ndk, B140_RS11990, nrdE, nrdF, nrdI, cysD, B140_RS0102940, B140_RS0109610

Subsystem: Nucleotide interconversion